Kluyveromyces_lactis (Yeast-Species-GEMs, models): Terpenoid backbone biosynthesis
Organism: Kluyveromyces lactis
36 reactions and 15 genes.

- 2 acetyl-CoA <-> acetoacetyl-CoA + CoA in the cytoplasm. acetyl-CoA C-acetyltransferase (EC 2.3.1.9), encoded by ERG10.
- acetoacetyl-CoA + acetyl-CoA + H2O -> 3-hydroxy-3-methylglutaryl-CoA + CoA + H+ in the cytoplasm. hydroxymethylglutaryl CoA synthase (EC 2.3.3.10), encoded by ERG13.
- 3-hydroxy-3-methylglutaryl-CoA + 2 H+ + 2 NADPH -> (R)-mevalonate + CoA + 2 NADP(+) in the cytoplasm. hydroxymethylglutaryl CoA reductase (EC 1.1.1.34), encoded by HMG2 or HMG1.
- (R)-mevalonate + ATP -> (R)-5-phosphomevalonic acid + ADP + H+ in the cytoplasm. mevalonate kinase (atp) (EC 2.7.1.36), encoded by ERG12.
- (R)-5-phosphomevalonic acid + ATP -> (R)-5-diphosphomevalonic acid + ADP in the cytoplasm. phosphomevalonate kinase (EC 2.7.4.2), encoded by ERG8.
- (R)-5-diphosphomevalonic acid + ATP -> ADP + CO2 + isopentenyl diphosphate + phosphate in the cytoplasm. mevalonate pyrophoshate decarboxylase (EC 4.1.1.33), encoded by MVD1.
- isopentenyl diphosphate + prenyl diphosphate(3-) -> diphosphate + geranyl diphosphate in the cytoplasm. dimethylallyltranstransferase (EC 2.5.1.1, 2.5.1.10), encoded by ERG20.
- geranyl diphosphate + isopentenyl diphosphate -> farnesyl diphosphate + diphosphate in the cytoplasm. geranyltranstransferase (EC 2.5.1.1, 2.5.1.10), encoded by ERG20.
- farnesyl diphosphate + isopentenyl diphosphate -> geranylgeranyl diphosphate + diphosphate in the cytoplasm. farnesyltranstransferase (EC 2.5.1.-, 2.5.1.1, 2.5.1.10, 2.5.1.29), encoded by BTS1.
- isopentenyl diphosphate <-> prenyl diphosphate(3-) in the cytoplasm. isopentenyl-diphosphate D-isomerase (EC 5.3.3.2), encoded by IDI1.
- (R)-mevalonate + CTP -> (R)-5-phosphomevalonic acid + CDP + H+ in the cytoplasm. mevalonate kinase (ctp) (EC 2.7.1.36), encoded by ERG12.
- (R)-mevalonate + GTP -> (R)-5-phosphomevalonic acid + GDP + H+ in the cytoplasm. mevalonate kinase (gtp) (EC 2.7.1.36), encoded by ERG12.
- (R)-mevalonate + UTP -> (R)-5-phosphomevalonic acid + H+ + UDP in the cytoplasm. mevalonate kinase (UTP) (EC 2.7.1.36), encoded by ERG12.
- 2 acetyl-CoA <-> acetoacetyl-CoA + CoA in the mitochondrion. acetyl-CoA C-acetyltransferase (EC 2.3.1.9), encoded by ERG10.
- acetoacetyl-CoA + acetyl-CoA + H2O -> 3-hydroxy-3-methylglutaryl-CoA + CoA + H+ in the mitochondrion. hydroxymethylglutaryl CoA synthase (EC 2.3.3.10), encoded by ERG13.
- 4-hydroxybenzoate + nonaprenyl diphosphate <-> diphosphate + 2 H+ + nonaprenyl 4-hydroxybenzoate in the cytoplasm. CAAX farnesyltransferase (EC 2.5.1.58), encoded by RAM1 and RAM2.
- farnesyl diphosphate + isopentenyl diphosphate -> diphosphate + geranylgeranyl diphosphate in the lipid particle. cis-prenyltransferase step 01 (EC 2.5.1.87), encoded by RER2 or SRT1.
- geranylgeranyl diphosphate + isopentenyl diphosphate -> diphosphate + pentaprenyl diphosphate in the lipid particle. cis-prenyltransferase step 02 (EC 2.5.1.87), encoded by RER2 or SRT1.
- isopentenyl diphosphate + pentaprenyl diphosphate -> diphosphate + hexaprenyl diphosphate in the lipid particle. cis-prenyltransferase step 03 (EC 2.5.1.87), encoded by RER2 or SRT1.
- hexaprenyl diphosphate + isopentenyl diphosphate -> diphosphate + heptaprenyl diphosphate in the lipid particle. cis-prenyltransferase step 04 (EC 2.5.1.87), encoded by RER2 or SRT1.
- heptaprenyl diphosphate + isopentenyl diphosphate -> diphosphate + octaprenyl diphosphate in the lipid particle. cis-prenyltransferase step 05 (EC 2.5.1.87), encoded by RER2 or SRT1.
- isopentenyl diphosphate + octaprenyl diphosphate -> diphosphate + nonaprenyl diphosphate in the lipid particle. cis-prenyltransferase step 06 (EC 2.5.1.87), encoded by RER2 or SRT1.
- isopentenyl diphosphate + nonaprenyl diphosphate -> decaprenyl diphosphate + diphosphate in the lipid particle. cis-prenyltransferase step 07 (EC 2.5.1.87), encoded by RER2 or SRT1.
- decaprenyl diphosphate + isopentenyl diphosphate -> diphosphate + undecaprenyl diphosphate in the lipid particle. cis-prenyltransferase step 08 (EC 2.5.1.87), encoded by RER2 or SRT1.
- isopentenyl diphosphate + undecaprenyl diphosphate -> diphosphate + dodecaprenyl diphosphate in the lipid particle. cis-prenyltransferase step 09 (EC 2.5.1.87), encoded by RER2 or SRT1.
- dodecaprenyl diphosphate + isopentenyl diphosphate -> diphosphate + tridecaprenyl diphosphate in the lipid particle. cis-prenyltransferase step 10 (EC 2.5.1.87), encoded by RER2 or SRT1.
- isopentenyl diphosphate + tridecaprenyl diphosphate -> diphosphate + tetradecaprenyl diphosphate in the lipid particle. cis-prenyltransferase step 11 (EC 2.5.1.87), encoded by RER2 or SRT1.
- isopentenyl diphosphate + tetradecaprenyl diphosphate -> diphosphate + pentadecaprenyl diphosphate in the lipid particle. cis-prenyltransferase step 12 (EC 2.5.1.87), encoded by RER2 or SRT1.
- isopentenyl diphosphate + pentadecaprenyl diphosphate -> diphosphate + hexadecaprenyl diphosphate in the lipid particle. cis-prenyltransferase step 13 (EC 2.5.1.87), encoded by RER2 or SRT1.
- hexadecaprenyl diphosphate + isopentenyl diphosphate <-> diphosphate + heptadecaprenyl diphosphate in the lipid particle. cis-prenyltransferase step 14 (EC 2.5.1.87), encoded by RER2 or SRT1.
- heptadecaprenyl diphosphate + isopentenyl diphosphate <-> diphosphate + octadecaprenyl diphosphate in the lipid particle. cis-prenyltransferase step 15 (EC 2.5.1.87), encoded by RER2 or SRT1.
- isopentenyl diphosphate + octadecaprenyl diphosphate -> diphosphate + nonadecaprenyl diphosphate in the lipid particle. cis-prenyltransferase step 16 (EC 2.5.1.87), encoded by RER2 or SRT1.
- isopentenyl diphosphate + nonadecaprenyl diphosphate -> diphosphate + icosaprenyl diphosphate in the lipid particle. cis-prenyltransferase step 17 (EC 2.5.1.87), encoded by RER2 or SRT1.
- icosaprenyl diphosphate + isopentenyl diphosphate -> diphosphate + henicosaprenyl diphosphate in the lipid particle. cis-prenyltransferase step 18 (EC 2.5.1.87), encoded by RER2 or SRT1.
- henicosaprenyl diphosphate + isopentenyl diphosphate -> diphosphate + docosaprenyl diphosphate in the lipid particle. cis-prenyltransferase step 19 (EC 2.5.1.87), encoded by RER2 or SRT1.
- isopentenyl diphosphate + pentaprenyl diphosphate -> diphosphate + hexaprenyl diphosphate in the mitochondrion. trans-pentaprenyltranstransferase (EC 2.5.1.-), encoded by COQ1.

Genes: ERG10, RAM1, RAM2, RER2, SRT1, ERG20, BTS1, HMG2, HMG1, ERG13, IDI1, ERG12, MVD1, ERG8, COQ1